A KEGG organism pathway
Organism: Tsukamurella pulmonis (Prokaryotes > Bacteria > Actinomycetota > Tsukamurella)
Derived from the reference map by orthology, which does not show that the pathway is active here.

[Reaction sequence 1]
1) Phosphoenolpyruvate + D-Erythrose 4-phosphate => 2-Dehydro-3-deoxy-D-arabino-heptonate 7-phosphate. Phosphoenolpyruvate + D-Erythrose 4-phosphate + H2O <=> 2-Dehydro-3-deoxy-D-arabino-heptonate 7-phosphate + Orthophosphate (R01826, EC 2.5.1.54). Catalysed by 3-deoxy-7-phosphoheptulonate synthase: TPB0596_18450, TPB0596_35900.
2) 2-Dehydro-3-deoxy-D-arabino-heptonate 7-phosphate => 3-Dehydroquinate. 2-Dehydro-3-deoxy-D-arabino-heptonate 7-phosphate <=> 3-Dehydroquinate + Orthophosphate (R03083, EC 4.2.3.4). Catalysed by 3-dehydroquinate synthase: aroB (TPB0596_19070).
3) 3-Dehydroquinate <=> 3-Dehydroshikimate. 3-Dehydroquinate <=> 3-Dehydroshikimate + H2O (R03084, EC 4.2.1.10). Catalysed by 3-dehydroquinate dehydratase II: aroQ2 (TPB0596_45090).
4) 3-Dehydroshikimate <=> Shikimate. Shikimate + NADP+ <=> 3-Dehydroshikimate + NADPH + H+ (R02413, EC 1.1.1.25). Catalysed by shikimate dehydrogenase: aroE (TPB0596_32750).
5) Shikimate => Shikimate 3-phosphate. ATP + Shikimate <=> ADP + Shikimate 3-phosphate (R02412, EC 2.7.1.71). Catalysed by shikimate kinase: aroK (TPB0596_19060).
6) Shikimate 3-phosphate <=> 5-O-(1-Carboxyvinyl)-3-phosphoshikimate. Phosphoenolpyruvate + Shikimate 3-phosphate <=> Orthophosphate + 5-O-(1-Carboxyvinyl)-3-phosphoshikimate (R03460, EC 2.5.1.19). Catalysed by 3-phosphoshikimate 1-carboxyvinyltransferase: aroA (TPB0596_13710).
7) 5-O-(1-Carboxyvinyl)-3-phosphoshikimate => Chorismate. 5-O-(1-Carboxyvinyl)-3-phosphoshikimate <=> Chorismate + Orthophosphate (R01714, EC 4.2.3.5). Catalysed by chorismate synthase: aroC (TPB0596_19050).

[Reaction sequence 2]
1) Chorismate => Anthranilate. Chorismate + Ammonia <=> Anthranilate + Pyruvate + H2O (R00985, EC 4.1.3.27). Catalysed by anthranilate synthase component I: TPB0596_25490. Alternatively: Chorismate + L-Glutamine <=> Anthranilate + Pyruvate + L-Glutamate (R00986, EC 4.1.3.27). Catalysed by anthranilate synthase component I: TPB0596_25490.
2) Anthranilate <=> N-(5-Phospho-D-ribosyl)anthranilate. N-(5-Phospho-D-ribosyl)anthranilate + Diphosphate <=> Anthranilate + 5-Phospho-alpha-D-ribose 1-diphosphate (R01073, EC 2.4.2.18). Catalysed by anthranilate phosphoribosyltransferase: trpD (TPB0596_18260).
3) N-(5-Phospho-D-ribosyl)anthranilate <=> 1-(2-Carboxyphenylamino)-1-deoxy-D-ribulose 5-phosphate (R03509, EC 5.3.1.24). Catalysed by phosphoribosylanthranilate isomerase: trpF (TPB0596_43400); phosphoribosyl isomerase A: priA_2 (TPB0596_25540).
4) 1-(2-Carboxyphenylamino)-1-deoxy-D-ribulose 5-phosphate <=> Indoleglycerol phosphate. 1-(2-Carboxyphenylamino)-1-deoxy-D-ribulose 5-phosphate <=> Indoleglycerol phosphate + CO2 + H2O (R03508, EC 4.1.1.48). Catalysed by indole-3-glycerol phosphate synthase: trpC (TPB0596_25470).
5) Indoleglycerol phosphate <=> L-Tryptophan. L-Serine + Indoleglycerol phosphate <=> L-Tryptophan + D-Glyceraldehyde 3-phosphate + H2O (R02722, EC 4.2.1.20). Catalysed by tryptophan synthase alpha chain: trpA (TPB0596_25380); tryptophan synthase beta chain: trpB (TPB0596_25390); tryptophan synthase beta chain: TPB0596_24780.

[Reaction sequence 3]
1) Chorismate <=> Prephenate (R01715, EC 5.4.99.5). Catalysed by chorismate mutase: TPB0596_09040.
2) Prephenate => Phenylpyruvate. Prephenate <=> Phenylpyruvate + H2O + CO2 (R01373, EC 4.2.1.51). Catalysed by prephenate dehydratase: pheA (TPB0596_02260).
3) Phenylpyruvate <=> L-Phenylalanine. L-Phenylalanine + 2-Oxoglutarate <=> Phenylpyruvate + L-Glutamate (R00694, EC 2.6.1.9). Catalysed by histidinol-phosphate aminotransferase: hisC (TPB0596_25750), pat (TPB0596_44410).

[Reaction sequence 4]
1) Chorismate <=> Prephenate. Reaction R01715 (TPB0596_09040), as in step 1 of reaction sequence 3.
2) Prephenate <=> 3-(4-Hydroxyphenyl)pyruvate. Prephenate + NAD+ <=> 3-(4-Hydroxyphenyl)pyruvate + CO2 + NADH + H+ (R01728, EC 1.3.1.12). Catalysed by prephenate dehydrogenase: tyrA (TPB0596_44110).
3) 3-(4-Hydroxyphenyl)pyruvate <=> L-Tyrosine. L-Tyrosine + 2-Oxoglutarate <=> 3-(4-Hydroxyphenyl)pyruvate + L-Glutamate (R00734, EC 2.6.1.9). Catalysed by histidinol-phosphate aminotransferase: hisC, pat.

[Further reactions]
L-Arogenate => L-Phenylalanine. L-Arogenate <=> L-Phenylalanine + H2O + CO2 (R00691, EC 4.2.1.51). Catalysed by prephenate dehydratase: pheA.
Indoleglycerol phosphate <=> Indole. Indoleglycerol phosphate <=> Indole + D-Glyceraldehyde 3-phosphate (R02340, EC 4.2.1.20). Catalysed by tryptophan synthase alpha chain: trpA; tryptophan synthase beta chain: trpB; tryptophan synthase beta chain: TPB0596_24780.
Indole => L-Tryptophan. L-Serine + Indole <=> L-Tryptophan + H2O (R00674, EC 4.2.1.20). Catalysed by tryptophan synthase alpha chain: trpA; tryptophan synthase beta chain: trpB; tryptophan synthase beta chain: TPB0596_24780.

Name of this pathway: Phenylalanine, tyrosine and tryptophan biosynthesis - Tsukamurella pulmonis
KEGG pathway tpul00400
Class: Metabolism > Amino acid metabolism

[Modules complete in this genome]
Shikimate pathway, phosphoenolpyruvate + erythrose-4P => chorismate (M00022)
